Protein homeostasis > proteolysis > metallopeptidase activities > M48 families > zinc metalloprotease (PGM48)
Beta vulgaris, MapMan bin assignment (PLAZA 5.0)

Identifier: 19.4.5.5.1
Parent bin: Protein homeostasis > proteolysis > metallopeptidase activities > M48 families

Genes assigned to this bin (1):
- EL10Ac6g15359
